Starch and sucrose metabolism in unclassified RF39 Mollicutes (metagenomic species pangenome msp_1370)
Subsystem of Gut microbiome atlas model msp_1370, a genome-scale metabolic model of unclassified RF39 Mollicutes (metagenomic species pangenome msp_1370). It holds 8 reactions.
The model file names no subsystems; reactions are grouped by the subsystem or pathway that their identifiers have in BiGG, VMH, KEGG or MetaCyc, so a group may be only a fragment of its pathway.

reaction | equation | compartment | EC | gene rule | PMID
1,4-alpha-D-Glucan:orthophosphate alpha-D-glucosyltransferase | Phosphate + H+ + Starch <-> Glucose-1-phosphate + Amylose | cytosol | 2.4.1.1 | - | -
ATP:alpha-D-glucose-1-phosphate adenyltransferase | ATP + Glucose-1-phosphate <-> PPi + ADPglucose | cytosol | 2.7.7.27 | - | -
Cyclomaltodextrin dextrin-hydrolase (decyclizing) | H2O + Cyclomaltodextrin -> Maltodextrin | cytosol | 3.2.1.54 | - | -
1,4-alpha-D-Glucan maltohydrolase | Starch -> 4 D-Glucose + Maltose | cytosol | 3.2.1.2 | - | -
Amylomaltase (maltotriose) | Maltose + Amylotriose <-> D-Glucose + Maltotetraose | cytosol | 2.4.1.25 | - | -
Amylomaltase (maltotetraose) | Maltose + Maltotetraose <-> D-Glucose + Maltopentaose | cytosol | 2.4.1.25 | - | -
Amylomaltase (maltopentaose) | Maltose + Maltopentaose <-> D-Glucose + Maltohexaose | cytosol | 2.4.1.25 | - | -
alpha-D-Glucoside glucohydrolase | H2O + Maltose -> 2 D-Glucose | cytosol | 3.2.1.20 | - | -